Organism: Actinia tenebrosa. Proteins placed by automatic annotation (unreviewed entries).

Sub-pathway: UDP-alpha-D-glucuronate from UDP-alpha-D-glucose
Step 1 of 1: UDP-glucose 6-dehydrogenase (EC 1.1.1.22). Genes: LOC116305250 (A0A6P8IYF1)
  UDP-alpha-D-glucose + 2 NAD(+) + H2O = UDP-alpha-D-glucuronate + 2 NADH + 3 H(+) [RHEA:23596]

Pathway: UDP-alpha-D-glucuronate biosynthesis (nucleotide-sugar biosynthesis) in Actinia tenebrosa.
